Organism: Xylophilus ampelinus. Proteins placed by automatic annotation (unreviewed entries).

Sub-pathway: FAD from FMN
Step 1 of 1: FAD synthase (EC 2.7.7.2); riboflavin kinase (EC 2.7.1.26). Genes: DFQ15_12412 (A0A318SEV3)
  FMN + ATP + H(+) = FAD + diphosphate [RHEA:17237]
  riboflavin + ATP = FMN + ADP + H(+) [RHEA:14357]

Pathway: FAD biosynthesis (cofactor biosynthesis) in Xylophilus ampelinus.
